One subsystem of EMBL GEMs Magnetospirillum marisnigri SP 1, a genome-scale metabolic model of Magnetospirillum marisnigri SP 1: 13 reactions and 9 genes.
The model file names no subsystems; reactions are grouped by the subsystem or pathway that their identifiers have in BiGG, VMH, KEGG or MetaCyc, so a group may be only a fragment of its pathway.

reaction | equation | compartment | EC | gene rule | PMID
N-Acetylneuraminate pyruvate-lyase | N-Acetyl-D-mannosamine + H2O + Phosphoenolpyruvate => N-Acetylneuraminate + Phosphate | cytosol | 2.5.1.56 | WP_068490851.1 or WP_068493698.1 | -
Murein D,D-carboxypeptidase (murein5p3p) (periplasm) | H2O + Two linked disacharide pentapeptide and tripeptide murein units (uncrosslinked, middle of chain) => D-Alanine + Two linked disacharide tetrapeptide and tripeptide murein units (uncrosslinked, middle of chain) | periplasm | 3.4.16.4 | WP_068491714.1 or WP_068495518.1 or WP_068495811.1 | -
Murein L,D-carboxypeptidase (murein4p3p) (periplasm) | H2O + Two linked disacharide tetrapeptide and tripeptide murein units (uncrosslinked, middle of chain) => D-Alanine + Two linked disacharide tripeptide murein units (uncrosslinked, middle of chain) | periplasm | 3.4.17.13 | - | -
Murein polymerizing transglycosylase | 2 Undecaprenyl-diphospho-N-acetylmuramoyl-(N-acetylglucosamine)-L-ala-D-glu-meso-2,6-diaminopimeloyl-D-ala-D-ala [cytosol] => 2 H+ [cytosol] + 2 Undecaprenyl diphosphate [cytosol] + Two linked disacharide pentapeptide murein units (uncrosslinked, middle of chain) [periplasm] | several | - | WP_068494734.1 or WP_068494775.1 or WP_082914668.1 | -
Murein crosslinking transpeptidase 1A:(A2pm->D-ala) (periplasm) | Two linked disacharide pentapeptide murein units (uncrosslinked, middle of chain) => D-Alanine + Two disacharide linked murein units, pentapeptide crosslinked tetrapeptide (A2pm->D-ala) (middle of chain) | periplasm | - | WP_068493068.1 | -
Murein D,D-carboxypeptidase (murein5px4p) (periplasm) | H2O + Two disacharide linked murein units, pentapeptide crosslinked tetrapeptide (A2pm->D-ala) (middle of chain) => D-Alanine + Two disacharide linked murein units, tetrapeptide corsslinked tetrapeptide (A2pm->D-ala) (middle of chain) | periplasm | 3.4.16.4 | WP_068491714.1 or WP_068495518.1 or WP_068495811.1 | -
Murein crosslinking transpeptidase 1B:(A2pm->A2pm) (periplasm) | Two linked disacharide pentapeptide murein units (uncrosslinked, middle of chain) => D-Alanyl-D-alanine + Two disacharide linked murein units, pentapeptide corsslinked tripeptide (A2pm->A2pm) (middle of chain) | periplasm | - | WP_068493068.1 | -
Murein D,D-carboxypeptidase (murein5p5p) (periplasm) | H2O + Two linked disacharide pentapeptide murein units (uncrosslinked, middle of chain) => D-Alanine + Two linked disacharide pentapeptide and tetrapeptide murein units (uncrosslinked, middle of chain) | periplasm | 3.4.16.4 | WP_068491714.1 or WP_068495518.1 or WP_068495811.1 | -
Murein D,D-carboxypeptidase (murein5p4p) (periplasm) | H2O + Two linked disacharide pentapeptide and tetrapeptide murein units (uncrosslinked, middle of chain) => D-Alanine + Two linked disacharide tetrapeptide murein units (uncrosslinked, middle of chain) | periplasm | 3.4.16.4 | WP_068491714.1 or WP_068495518.1 or WP_068495811.1 | -
Murein L,D-carboxypeptidase (murein4p4p) (periplasm) | H2O + Two linked disacharide tetrapeptide murein units (uncrosslinked, middle of chain) => D-Alanine + Two linked disacharide tetrapeptide and tripeptide murein units (uncrosslinked, middle of chain) | periplasm | 3.4.17.13 | - | -
Murein polymerizing transglycosylase 2 (three linked units) | Undecaprenyl-diphospho-N-acetylmuramoyl-(N-acetylglucosamine)-L-ala-D-glu-meso-2,6-diaminopimeloyl-D-ala-D-ala [cytosol] + Two linked disacharide pentapeptide murein units (uncrosslinked, middle of chain) [periplasm] => H+ [cytosol] + Undecaprenyl diphosphate [cytosol] + Three linked disacharide pentapeptide murein units (uncrosslinked, middle of chain) [periplasm] | several | - | - | -
Murein crosslinking transpeptidase 1A:(A2pm->D-ala) (periplasm) | Three linked disacharide pentapeptide murein units (uncrosslinked, middle of chain) => 2 D-Alanine + Three disacharide linked murein units (pentapeptide crosslinked tetrapeptide (A2pm->D-ala) tetrapeptide corsslinked tetrapeptide (A2pm->D-ala)) (middle of chain) | periplasm | - | WP_068493068.1 | -
Murein D,D-carboxypeptidase (murein5px4px4p) (periplasm) | H2O + Three disacharide linked murein units (pentapeptide crosslinked tetrapeptide (A2pm->D-ala) tetrapeptide corsslinked tetrapeptide (A2pm->D-ala)) (middle of chain) => D-Alanine + Three disacharide linked murein units (tetrapeptide crosslinked tetrapeptide (A2pm->D-ala) & tetrapeptide corsslinked tetrapeptide (A2pm->D-ala)) (middle of chain) | periplasm | 3.4.16.4 | WP_068491714.1 or WP_068495518.1 or WP_068495811.1 | -

Subsystem: Murein Biosynthesis